Path2Models BMID000000141392: Styrene degradation
Organism: Trichoplax adhaerens
3 reactions and 3 genes.
The model assigns no subsystems; reactions are grouped by the KEGG pathway of their KEGG reaction, so a group may be only a fragment of its pathway. Arrows are two-way because the pipeline did not curate directions.

1. 4-Maleylacetoacetate cis-trans-isomerase (MNXR3379_i), EC 5.2.1.2
   4-maleylacetoacetate <=> 4-fumarylacetoacetate(2-)  (intracellular)
   Genes: TRIADDRAFT_32265

2. 4-fumarylacetoacetate fumarylhydrolase (MNXR2339_i), EC 3.7.1.2
   H2O + 4-fumarylacetoacetate(2-) <=> H(+) + acetoacetate + fumarate(2-)  (intracellular)
   Genes: TRIADDRAFT_49733

3. Homogentisate:oxygen 1,2-oxidoreductase (decyclizing) (MNXR2959_i), EC 1.13.11.5
   H(+) + 4-maleylacetoacetate <=> homogentisate + dioxygen  (intracellular)
   Genes: TRIADDRAFT_56615

Genes: TRIADDRAFT_32265, TRIADDRAFT_56615, TRIADDRAFT_49733